Nicotinate and nicotinamide metabolism - Streptomyces glycanivorans
KEGG pathway sgly00760
Organism: Streptomyces glycanivorans (Prokaryotes > Bacteria > Actinomycetota > Streptomyces)
The steps and any description are KEGG's general ones. This genome's genes are matched to them by orthology.
Only part of this genome's gene assignments is listed here.
Class: Metabolism > Metabolism of cofactors and vitamins

NAD biosynthesis, aspartate => quinolinate => NAD (module M00115, partly present):
1. L-Aspartate => Iminoaspartate. Reaction R00481 or R07410 or R07407.
2. Iminoaspartate => Quinolinate. Quinolinate + 2 H2O + Orthophosphate <=> Iminoaspartate + Glycerone phosphate (R04292, EC 2.5.1.72). Catalysed by quinolinate synthase: nadA (P8A20_26920).
3. Quinolinate => Nicotinate D-ribonucleotide. Nicotinate D-ribonucleotide + Diphosphate + CO2 <=> Quinolinate + 5-Phospho-alpha-D-ribose 1-diphosphate (R03348, EC 2.4.2.19). Catalysed by nicotinate-nucleotide pyrophosphorylase (carboxylating): nadC (P8A20_19845).
4. Nicotinate D-ribonucleotide <=> Deamino-NAD+. ATP + Nicotinate D-ribonucleotide <=> Diphosphate + Deamino-NAD+ (R03005, EC 2.7.7.18). Catalysed by nicotinate-nucleotide adenylyltransferase: nadD (P8A20_24320).
5. Deamino-NAD+ => NAD+. ATP + Deamino-NAD+ + Ammonia <=> AMP + Diphosphate + NAD+ (R00189, EC 6.3.1.5). Catalysed by NAD+ synthase: nadE (P8A20_15465). Alternatively: ATP + Deamino-NAD+ + L-Glutamine + H2O <=> AMP + Diphosphate + NAD+ + L-Glutamate (R00257, EC 6.3.5.1). Catalysed by NAD+ synthase (glutamine-hydrolysing): P8A20_26535.

Further reactions:
- Succinate semialdehyde => Succinate. Succinate semialdehyde + NAD+ + H2O <=> Succinate + NADH + H+ (R00713, EC 1.2.1.16). Catalysed by succinate-semialdehyde dehydrogenase / glutarate-semialdehyde dehydrogenase: P8A20_34895.
- Succinate semialdehyde => Succinate. Succinate semialdehyde + NADP+ + H2O <=> Succinate + NADPH + H+ (R00714, EC 1.2.1.16, 1.2.1.79). Catalysed by succinate-semialdehyde dehydrogenase / glutarate-semialdehyde dehydrogenase: P8A20_34895.
- Nicotinate D-ribonucleotide => Nicotinate D-ribonucleoside. Nicotinate D-ribonucleotide + H2O <=> Nicotinate D-ribonucleoside + Orthophosphate (R03346, EC 3.1.3.5). Catalysed by 5'-nucleotidase: P8A20_22830.
- Deamino-NAD+ => Nicotinate D-ribonucleotide. Deamino-NAD+ + H2O <=> AMP + Nicotinate D-ribonucleotide (R03004, EC 3.6.1.22). Catalysed by NAD+ diphosphatase: nudC (P8A20_12215).
- NAD+ => Nicotinamide D-ribonucleotide. NAD+ + H2O <=> AMP + Nicotinamide D-ribonucleotide (R00103, EC 3.6.1.22). Catalysed by NAD+ diphosphatase: nudC.
- Nicotinamide D-ribonucleotide <=> NAD+. ATP + Nicotinamide D-ribonucleotide <=> Diphosphate + NAD+ (R00137, EC 2.7.7.18). Catalysed by nicotinate-nucleotide adenylyltransferase: nadD.
- Nicotinamide D-ribonucleotide => Nicotinamide-beta-riboside. Nicotinamide D-ribonucleotide + H2O <=> Nicotinamide-beta-riboside + Orthophosphate (R02323, EC 3.1.3.5). Catalysed by 5'-nucleotidase: P8A20_22830.
